Dimethylallyl diphosphate biosynthesis in Pacificibacter marinus

Class: Isoprenoid biosynthesis. Proteins placed by automatic annotation (unreviewed entries).

Sub-pathway: dimethylallyl diphosphate from (2E)-4-hydroxy-3-methylbutenyl diphosphate
Step 1 of 1: 4-hydroxy-3-methylbut-2-enyl diphosphate reductase (EC 1.17.7.4). Genes: ispH (PAM7971_01272, A0A1Y5S869)
  isopentenyl diphosphate + 2 oxidized [2Fe-2S]-[ferredoxin] + H2O = (2E)-4-hydroxy-3-methylbut-2-enyl diphosphate + 2 reduced [2Fe-2S]-[ferredoxin] + 2 H(+) [RHEA:24488]
  dimethylallyl diphosphate + 2 oxidized [2Fe-2S]-[ferredoxin] + H2O = (2E)-4-hydroxy-3-methylbut-2-enyl diphosphate + 2 reduced [2Fe-2S]-[ferredoxin] + 2 H(+) [RHEA:24825]
